L-leucine biosynthesis in Streptococcus gwangjuensis

Class: Amino-acid biosynthesis. Proteins placed by automatic annotation (unreviewed entries).

Sub-pathway: L-leucine from 3-methyl-2-oxobutanoate
Step 1 of 4: 2-isopropylmalate synthase (EC 2.3.3.13). Genes: leuA (D7D53_03610, A0A387AX28)
  3-methyl-2-oxobutanoate + acetyl-CoA + H2O = (2S)-2-isopropylmalate + CoA + H(+) [RHEA:21524]
Step 2 of 4: 3-isopropylmalate dehydratase (EC 4.2.1.33). Genes: leuC (D7D53_03625, A0A387AZZ1), leuD (D7D53_03630, A0A387B1M1)
  (2R,3S)-3-isopropylmalate = (2S)-2-isopropylmalate [RHEA:32287]
Step 3 of 4: 3-isopropylmalate dehydrogenase (EC 1.1.1.85). Genes: leuB (D7D53_03615, A0A387B2Y2)
  (2R,3S)-3-isopropylmalate + NAD(+) = 4-methyl-2-oxopentanoate + CO2 + NADH [RHEA:32271]
Step 4 of 4: branched-chain-amino-acid transaminase (EC 2.6.1.42). Genes: D7D53_02865 (A0A387B2J4)
  L-valine + 2-oxoglutarate = 3-methyl-2-oxobutanoate + L-glutamate [RHEA:24813]
  L-leucine + 2-oxoglutarate = 4-methyl-2-oxopentanoate + L-glutamate [RHEA:18321]
  L-isoleucine + 2-oxoglutarate = (S)-3-methyl-2-oxopentanoate + L-glutamate [RHEA:24801]
